Amino acid metabolism > degradation > arginine > urease accessory protein activities > urease accessory protein (ureD)
Quercus lobata, MapMan bin assignment (PLAZA 5.0)

Identifier: 4.2.1.3.1
Parent bin: Amino acid metabolism > degradation > arginine > urease accessory protein activities

Genes assigned to this bin (1):
- URED (urease accessory protein D)
